L-phenylalanine degradation in Flavobacterium enshiense DK69

Class: Amino-acid degradation. Proteins placed by automatic annotation (unreviewed entries).

Other members. Genes: Q767_08830 (V6S1X2)
